diacylglycerol biosynthesis (PUFA enrichment in oilseed)

Organism: Helianthus annuus
Source: SunflowerCyc enzyme list, placed on PMN pathways by enzyme name (computationally predicted pathway/genome database)

Reactions in order:
1. a phosphatidylcholine + a 1,2-diacyl-sn-glycerol => a 1,2-diacyl-sn-glycerol + a phosphatidylcholine (EC 2.7.8; RXN-12386)
   no enzyme is linked to this step in the database
2. a phosphatidylcholine + CMP + H+ => a 1,2-diacyl-sn-glycerol + CDP-choline (EC 2.7.8.2; RXN-5781)
   enzyme: diacylglycerol cholinephosphotransferase, encoded by HanXRQChr16g0500411, HanXRQChr02g0058561, HanXRQChr02g0036491, HanXRQChr11g0321311, HanXRQChr11g0342141

Genes (5): HanXRQChr16g0500411, HanXRQChr02g0058561, HanXRQChr02g0036491, HanXRQChr11g0321311, HanXRQChr11g0342141

Identifier: PWY-6804
Pathway class: Fatty Acid and Lipid Biosynthesis
Linked pathways: a phosphatidylcholine -> phospholipid desaturation; a 1,2-diacyl-sn-glycerol -> diacylglycerol and triacylglycerol biosynthesis
Evidence in the reference record: experimental
References: PMID 19833868

Summary (from the reference record of this pathway):
Triacyglycerols (TAG) from vegetable oils are a major source of essential fatty acids in human diet, namely polyunsaturated fatty acids (PUFA) linoleate (18:2) and linolenate (18:3). In oilseeds, TAG is synthesized via the Kennedy pathway, where the precursor diacylglycerol (DAG) is de novo synthesized from glycerol-3-phosphate. In addition to the Kennedy pathway, there are several other paths supplying DAG for TAG biosynthesis during seed development in plants [PMID 19329563]. Since further desaturation of 18:1 to form 18:2 and 18:3 occurs mainly in phosphatidylcholine (PC, see phospholipid desaturation), together, these alternative paths in converting PC to DAG can provide enrichment of the PUFA content in TAG. 1) reverse reaction of CDP-choline:1,2-diacylglycerol cholinephosphotransferase (CPT, 2.7.8.2) Radio tracer studies using microsomes isolated from developing safflower cotyledons indicated that CPT catalyzes a reversible exchange of diacylglycerol moieties between pools of PC and DAG. The maximum activity of CPT coincides with the maximum rate of accumulation of PC and TAG. It is very plausible that the releasing of PUFA-contained DAG from PC, catalyzed by the reverse activity of CPT, may contribute to the enrichment of PUFA in TAG. 2) phosphatidylcholine:diacylglycerol cholinephosphotransferase A novel enzyme was recently isolated from Arabidopsis [PMID 19833868]. The Arabidopsis phosphatidylcholine:diacylglycerol cholinephosphotransferase, encoded by ROD1, catalyzes the transfer of phosphocholine head group from PC to DAG. The interconversion of PC and DAG catalyzed by ROD1 provides a major route through which 18:1 (in DAG) enters PC for further desaturation, and in turn the PUFAs 18:2 and 18:3 (in PC) re-enter to the DAG pool for TAG biosynthesis. Arabidopsis ROD1 mutants had a 40% reduction of 18:2 and 18:3 in the seed TAG. It was postulated that a phospholipase C (3.1.4.3) activity may also generate DAG for TAG synthesis. However no such activity has been reported in developing seeds [PMID 19329563]. Besides the paths depicted here, an acyl editing mechanism also exists that can further enrich PUFA in oilseed TAG [PMID 19329563].
